# Nitrogen metabolism - Eutypa lata
KEGG pathway ela00910
Organism: Eutypa lata (Eukaryotes > Fungi > Ascomycetes > Sordariomycetes)
Genes are placed on KEGG's reference pathway by orthology. The organism may not use every step.
Only part of this genome's gene assignments is listed here.
Class: Metabolism > Energy metabolism

The biological process of the nitrogen cycle is a complex interplay among different microorganisms catalyzing different reactions, where nitrogen is found in various oxidation states ranging from +5 in nitrate to -3 in ammonia. The core nitrogen cycle involves four reduction pathways and two oxidation pathways. Nitrogen fixation is the process of reducing atmospheric molecular nitrogen to ammonia, a biologically useful reduced form incorporated into amino acids and other vital compounds. The ability of fixing atmospheric nitrogen by the nitrogenase enzyme complex is present in restricted prokaryotes (diazotrophs). The other reduction pathways are assimilatory nitrate reduction and dissimilatory nitrate reduction both for conversion to ammonia, and denitrification. Denitrification is a respiration in which nitrate or nitrite is reduced as a terminal electron acceptor under low oxygen or anoxic conditions, producing gaseous nitrogen compounds (N2, NO and N2O) to the atmosphere. The two oxidation pathways are nitrification and anaerobic ammonium oxidation (anammox). Nitrification is the oxidation of ammonia (NH3) with oxygen into nitrite followed by the oxidation of nitrite into nitrate. The first step is performed by ammonia-oxidizing microorganisms (e.g., Nitrosomonas and Nitrosococcus) and the second step by nitrite-oxidizing microorganisms (e.g., Nitrobacter). Anammox is a biochemical process of oxidizing ammonium (NH4+) into dinitrogen gas (N2) using nitrite as an electron acceptor. It occurs in the anammoxosome, a membrane bound compartment inside the cytoplasm, of anammox bacteria (e.g., Planctomycetes).

Assimilatory nitrate reduction, nitrate => ammonia (module M00531, complete in this genome)
1) Nitrate => Nitrite. Nitrite + NAD+ + H2O <=> Nitrate + NADH + H+ (R00794, EC 1.7.1.1, 1.7.1.2). Catalysed by nitrate reductase (NAD(P)H): UCREL1_11259. Alternatively: Nitrite + NADP+ + H2O <=> Nitrate + NADPH + H+ (R00796, EC 1.7.1.2, 1.7.1.3). Catalysed by nitrate reductase (NAD(P)H): UCREL1_11259.
2) Nitrite => Ammonia. Ammonia + 3 NAD+ + 2 H2O <=> Nitrite + 3 NADH + 3 H+ (R00787, EC 1.7.1.4). Catalysed by nitrite reductase (NAD(P)H): UCREL1_8516. Alternatively: Ammonia + 3 NADP+ + 2 H2O <=> Nitrite + 3 NADPH + 3 H+ (R00789, EC 1.7.1.4). Catalysed by nitrite reductase (NAD(P)H): UCREL1_8516.

Further reactions
- Ammonia => L-Glutamine. ATP + L-Glutamate + Ammonia <=> ADP + Orthophosphate + L-Glutamine (R00253, EC 6.3.1.2). Catalysed by glutamine synthetase: UCREL1_1193, UCREL1_7327.
- L-Glutamate <=> Ammonia. L-Glutamate + NAD+ + H2O <=> 2-Oxoglutarate + Ammonia + NADH + H+ (R00243, EC 1.4.1.2). Catalysed by glutamate dehydrogenase: UCREL1_3115.
- L-Glutamate <=> Ammonia. L-Glutamate + NADP+ + H2O <=> 2-Oxoglutarate + Ammonia + NADPH + H+ (R00248, EC 1.4.1.4). Catalysed by glutamate dehydrogenase (NADP+): UCREL1_219.
- L-Glutamine => L-Glutamate. 2 L-Glutamate + NAD+ <=> L-Glutamine + 2-Oxoglutarate + NADH + H+ (R00093, EC 1.4.1.14). Catalysed by glutamate synthase (NADH): UCREL1_4299.
- CO2 => HCO3-. HCO3- + H+ <=> CO2 + H2O (R10092, EC 4.2.1.1). Catalysed by carbonic anhydrase: UCREL1_10557, UCREL1_2668, UCREL1_906.
- HCO3- + Cyanate => Carbamate. Cyanate + H+ + HCO3- <=> CO2 + Carbamate (R03546, EC 4.2.1.104). Catalysed by cyanate lyase: UCREL1_9401.
- 2-Nitropropane => Nitrite. Ethylnitronate + Oxygen + Reduced FMN <=> Acetaldehyde + Nitrite + FMN + H2O (R00025, EC 1.13.12.16). Catalysed by nitronate monooxygenase: UCREL1_1620, UCREL1_6782.
- Formamide => Ammonia + Formate. Formamide + H2O <=> Formate + Ammonia (R00524, EC 3.5.1.49). Catalysed by formamidase: UCREL1_2403.
- Nitrile => Ammonia. Nitrile + 2 H2O <=> Carboxylate + Ammonia (R00540, EC 3.5.5.1). Catalysed by nitrilase: UCREL1_1388, UCREL1_1936, UCREL1_6227, UCREL1_6936, UCREL1_9592.
- Nitroalkane => Nitrite. Nitroalkane + H2O + Oxygen <=> Aldehyde + Nitrite + Hydrogen peroxide (R10388, EC 1.7.3.1). Catalysed by nitroalkane oxidase: UCREL1_3529.
- Nitroalkane => Nitrite. Nitroalkane + H2O + Oxygen <=> Ketone + Nitrite + Hydrogen peroxide (R10389, EC 1.7.3.1). Catalysed by nitroalkane oxidase: UCREL1_3529.

Other genes on the map
- UCREL1_1249: putative nitrate transporter protein [K02575]

Modules complete in this genome
- Assimilatory nitrate reduction, nitrate => ammonia (M00531)
